NAD Metabolism in Hydrogenovibrio crunogenus XCL 2
Subsystem of EMBL GEMs Hydrogenovibrio crunogenus XCL 2, a genome-scale metabolic model of Hydrogenovibrio crunogenus XCL 2. It holds 4 reactions and 2 genes.
The model file names no subsystems; reactions are grouped by the subsystem or pathway that their identifiers have in BiGG, VMH, KEGG or MetaCyc, so a group may be only a fragment of its pathway.

1. Nicotinate-mononucleotide adenylyltransferase (NADS2), EC 6.3.5.1
   ATP + Deamino-NAD+ + L-Glutamine + H2O -> AMP + L-Glutamate + H+ + Nicotinamide adenine dinucleotide + Diphosphate  (cytosol)
   Genes: WP_011370795.1

2. Nicotinamide ribonucleotide phosphohydrolase (NMNHYD), EC 3.1.3.5
   H2O + NMN -> Phosphate + N Ribosylnicotinamide C11H15N2O5  (cytosol)
   Genes: WP_011370797.1

3. Nicotinate D-ribonucleotide synthase (ATP) (NICRNS), EC 2.7.1.173
   ATP + Nicotinate D-ribonucleoside -> ADP + H+ + Nicotinate D-ribonucleotide  (cytosol)
   Genes: WP_011370797.1

4. 5'-nucleotidase (NT5C), EC 3.1.3.5
   H2O + Nicotinate D-ribonucleotide -> Phosphate + Nicotinate D-ribonucleoside  (cytosol)